Organism: Brassica napus
Source: MapMan bin assignment (PLAZA 5.0)

Genes assigned to this bin (2):
- C05p23170
- A09p40820

MapMan bin: Protein modification > phosphorylation > TKL protein kinase superfamily > RLCK-VII receptor-like protein kinase families > receptor-like protein kinase (RLCK-VIIb)
Identifier: 18.4.1.37.2
Parent bin: Protein modification > phosphorylation > TKL protein kinase superfamily > RLCK-VII receptor-like protein kinase families
